A KEGG organism pathway
Organism: Chlorocebus sabaeus (green monkey) (Eukaryotes > Animals > Mammals > Primates)
The steps and any description are KEGG's general ones. This genome's genes are matched to them by orthology.

Interactions and regulation (reference wiring, genes placed by orthology)
- CD80/CD86 activates CD28 and CTLA4.
- VEGFA activates FLT1.
- ANGPT1 binds TEK.
- MHC-DPB1 group (MHC-DPB1, MHC-DPA1, MHC-DOA, MHC-DMA, MHC-DMB, MHC-DOB, MHC-DQB1, MHC-DQA1, 103221700 [MHC2], 103221702 [MHC2], MHC-DRA, 103247136 [MHC2], 103247138 [MHC2], 103247148 [MHC2]) activates 103227080 [TRBV]/103227095 [TRBV].
- ITGAL/ITGB2 binds ICAM1.
- TLR2/TLR4 indirectly activates JUN/FOS.
- TNFSF11 activates TNFRSF11A.

Genes
- CTSL (103219700): cathepsin L [K01365; EC 3.4.22.15]
- 103247618: putative cathepsin L-like protein 6 [K01365; EC 3.4.22.15]
- CTSK (103247207): cathepsin K [K01371; EC 3.4.22.38]
- MMP1 (103248335): matrix metallopeptidase 1 [K01388; EC 3.4.24.7]
- MMP3 (103248344): matrix metallopeptidase 3 [K01394; EC 3.4.24.17]
- ATP6V1H (103236797): ATPase H+ transporting V1 subunit H [K02144]
- ATP6V1A (103228299): ATPase H+ transporting V1 subunit [K02145; EC 7.1.2.2]
- ATP6V0D1 (103233279): ATPase H+ transporting V0 subunit d1 [K02146]
- ATP6V0D2 (103237075): ATPase H+ transporting V0 subunit d2 [K02146]
- ATP6V1B2 (103215418): ATPase H+ transporting V1 subunit B2 [K02147]
- ATP6V1B1 (103220084): ATPase H+ transporting V1 subunit B1 [K02147]
- ATP6V1C2 (103220817): ATPase H+ transporting V1 subunit C2 [K02148]
- ATP6V1C1 (103237247): ATPase H+ transporting V1 subunit C1 [K02148]
- ATP6V1D (103229206): ATPase H+ transporting V1 subunit [K02149]
- ATP6V1E2 (103220345): ATPase H+ transporting V1 subunit E2 [K02150]
- ATP6V1E1 (103222872): ATPase H+ transporting V1 subunit E1 [K02150]
- ATP6V1F (103226868): ATPase H+ transporting V1 subunit F [K02151]
- ATP6V1G1 (103218965): ATPase H+ transporting V1 subunit G1 [K02152]
- ATP6V1G2 (103221764): ATPase H+ transporting V1 subunit G2 [K02152]
- ATP6V1G3 (103230366): ATPase H+ transporting V1 subunit G3 [K02152]
- ATP6V0E2 (103227203): ATPase H+ transporting V0 subunit e2 [K02153]
- ATP6V0E1 (103244984): ATPase H+ transporting V0 subunit e1 [K02153]
- TCIRG1 (103215553): T-cell immune regulator 1, ATPase H+ transporting V0 subunit a3 [K02154]
- ATP6V0A4 (103227405): ATPase H+ transporting V0 subunit a4 [K02154]
- ATP6V0A2 (103239340): ATPase H+ transporting V0 subunit a2 [K02154]
- ATP6V0A1 (103243409): ATPase H+ transporting V0 subunit a1 [K02154]
- 103221492: V-type proton ATPase 16 kDa proteolipid subunit-like [K02155]
- ATP6V0C (103226843): ATPase H+ transporting V0 subunit c [K02155]
- ATP6V0B (103224952): ATPase H+ transporting V0 subunit b [K03661]
- ATP6AP1 (103247438): ATPase H+ transporting accessory protein 1 [K03662]
- FOS (103229352): Fos proto-oncogene, AP-1 transcription factor subunit [K04379]
- IL1A (103241279): interleukin 1 alpha [K04383]
- JUN (103224726): Jun proto-oncogene, AP-1 transcription factor subunit [K04448]
- IL1B (103241278): interleukin 1 beta [K04519]
- IFNG (103238673): interferon gamma [K04687]
- FLT1 (103249076): fms related tyrosine kinase 1 [K05096; EC 2.7.10.1]
- TEK (103219338): TEK receptor tyrosine kinase [K05121; EC 2.7.10.1]
- TNFRSF11A (103244174): TNF receptor superfamily member 11a [K05147]
- PTH (103239856): parathyroid hormone [K05261]
- IL6 (103226390): interleukin 6 [K05405]
- CCL3 (103242767): C-C motif chemokine ligand 3 [K05408]
- 103247784: C-C motif chemokine 3-like 1 [K05408]
- CD80 (103228228): CD80 molecule [K05412]
- CD86 (103228192): CD86 molecule [K05413]
- IL11 (103235305): interleukin 11 [K05417]
- IL23A (103238523): interleukin 23 subunit alpha [K05426]
- CSF2 (103244503): colony stimulating factor 2 [K05427]
- IL15 (103236305): interleukin 15 [K05433]
- VEGFA (103221446): vascular endothelial growth factor [K05448]
- CSF1 (103224269): colony stimulating factor 1 [K05453]
- ANGPT1 (103237282): angiopoietin 1 [K05465]
- TNFSF11 (103214344): tumor necrosis factor superfamily member 11 [K05473]
- TNFSF13 (103242307): tumor necrosis factor superfamily member 13 [K05475]
- TNFSF13B (103214781): tumor necrosis factor superfamily member 13b [K05476]
- IL18 (103248464): interleukin 18 [K05482]
- IL17A (103221371): interleukin 17A [K05489]
- CXCL1 (103235789): C-X-C motif chemokine ligand 1 [K05505]
- 103235792: growth-regulated protein homolog gamma-like [K05505]
- CXCL3 (103235798): C-X-C motif chemokine ligand 3 [K05505]
- 103236682: growth-regulated alpha protein-like [K05505]
- CXCL6 (103235787): C-X-C motif chemokine ligand 6 [K05506]
- 103235795: C-X-C motif chemokine 5-like [K05506]
- CXCL5 (103235797): C-X-C motif chemokine ligand 5 [K05506]
- ITGAL (103231906): integrin subunit alpha L [K05718]
- ITGB2 (103220048): integrin subunit beta 2 [K06464]
- CD28 (103217686): CD28 molecule [K06470]
- ICAM1 (103233893): intercellular adhesion molecule 1 [K06490]
- CTLA4 (103217690): cytotoxic T-lymphocyte associated protein 4 [K06538]
- MHC-DPB1 (103221682): major histocompatibility complex, class II, DP beta 1 [K06752]
- MHC-DPA1 (103221683): major histocompatibility complex, class II, DP alpha 1 [K06752]
- MHC-DOA (103221684): major histocompatibility complex, class II, DO alpha [K06752]
- MHC-DMA (103221688): HLA class II histocompatibility antigen, DM alpha chain [K06752]
- MHC-DMB (103221689): major histocompatibility complex, class II, DM beta [K06752]
- MHC-DOB (103221695): major histocompatibility complex, class II, DO beta [K06752]
- MHC-DQB1 (103221696): major histocompatibility complex, class II, DQ beta 1 [K06752]
- MHC-DQA1 (103221698): major histocompatibility complex, class II, DQ alpha 1 [K06752]
- 103221700: HLA class II histocompatibility antigen, DRB1-4 beta chain-like [K06752]
- 103221702: HLA class II histocompatibility antigen, DRB1-4 beta chain [K06752]
- MHC-DRA (103221704): major histocompatibility complex, class II, DR alpha [K06752]
- 103247136: HLA class II histocompatibility antigen, DP alpha 1 chain [K06752]
- 103247138: HLA class II histocompatibility antigen, DP beta 1 chain-like [K06752]
- 103247148: HLA class II histocompatibility antigen, DRB1-15 beta chain [K06752]
- 103224088: uncharacterized LOC103224088 [K06856]
- 103229820: putative V-set and immunoglobulin domain-containing-like protein IGHV4OR15-8 [K06856]
- 103229828: putative V-set and immunoglobulin domain-containing-like protein IGHV4OR15-8 [K06856]
- 103229838: putative V-set and immunoglobulin domain-containing-like protein IGHV4OR15-8 [K06856]
- 103229839: uncharacterized LOC103229839 [K06856]
- 103229845: putative V-set and immunoglobulin domain-containing-like protein IGHV4OR15-8 [K06856]
- 103229849: putative V-set and immunoglobulin domain-containing-like protein IGHV4OR15-8 [K06856]
- 103229850: putative V-set and immunoglobulin domain-containing-like protein IGHV4OR15-8 [K06856]
- 103229864: uncharacterized LOC103229864 [K06856]
- 103229935: uncharacterized LOC103229935 [K06856]
- 103229939: putative V-set and immunoglobulin domain-containing-like protein IGHV4OR15-8 [K06856]
- 103229942: uncharacterized LOC103229942 [K06856]
- 103229943: uncharacterized LOC103229943 [K06856]
- 103247608: uncharacterized LOC103247608 [K06856]
- CXCL8 (103235786): C-X-C motif chemokine ligand 8 [K10030]
- CXCL12 (103215781): C-X-C motif chemokine ligand 12 [K10031]
- TLR2 (103236415): toll-like receptor 2 [K10159]
- TLR4 (103218937): toll like receptor 4 [K10160]
- 103227080: uncharacterized LOC103227080 [K10785]
- 103227095: uncharacterized LOC103227095 [K10785]
- CCL5 (103242750): C-C motif chemokine ligand 5 [K12499]
- TGFB1 (103234729): transforming growth factor beta 1 [K13375]
- TGFB2 (103230082): transforming growth factor beta 2 [K13376]
- TGFB3 (103229367): transforming growth factor beta 3 [K13377]
- ACP5 (103233941): acid phosphatase 5, tartrate resistant [K14379; EC 3.1.3.2]
- 103242710: C-C motif chemokine 2 [K14624]
- CCL20 (103218000): C-C motif chemokine ligand 20 [K14625]

The pathway described above: Rheumatoid arthritis - Chlorocebus sabaeus (green monkey)
KEGG pathway csab05323
Class: Human Diseases > Immune disease
